Organism: Legionella busanensis. Proteins placed by automatic annotation (unreviewed entries).

Sub-pathway: N(2)-acetyl-L-ornithine from L-glutamate
Step 1 of 4: amino-acid N-acetyltransferase (EC 2.3.1.1); glutamate N-acetyltransferase (EC 2.3.1.35). Genes: argJ (NCTC13316_01537, A0A378JTE1)
  L-glutamate + acetyl-CoA = N-acetyl-L-glutamate + CoA + H(+) [RHEA:24292]
  N(2)-acetyl-L-ornithine + L-glutamate = N-acetyl-L-glutamate + L-ornithine [RHEA:15349]
Step 2 of 4: acetylglutamate kinase (EC 2.7.2.8). Genes: argB (NCTC13316_01538, A0A378JMB5)
  N-acetyl-L-glutamate + ATP = N-acetyl-L-glutamyl 5-phosphate + ADP [RHEA:14629]
Step 3 of 4: N-acetyl-gamma-glutamyl-phosphate reductase (EC 1.2.1.38). Genes: argC (NCTC13316_01536, A0A378JL31)
  N-acetyl-L-glutamate 5-semialdehyde + phosphate + NADP(+) = N-acetyl-L-glutamyl 5-phosphate + NADPH + H(+) [RHEA:21588]
Step 4 of 4: acetylornithine transaminase (EC 2.6.1.11). Genes: argD (NCTC13316_00143, A0A378JHA5)
  N(2)-acetyl-L-ornithine + 2-oxoglutarate = N-acetyl-L-glutamate 5-semialdehyde + L-glutamate [RHEA:18049]

Sub-pathway: carbamoyl phosphate from bicarbonate
Step 1 of 1: carbamoyl-phosphate synthase (glutamine-hydrolyzing) (EC 6.3.5.5). Genes: carA (NCTC13316_00672, A0A378JK43)
  hydrogencarbonate + L-glutamine + 2 ATP + H2O = carbamoyl phosphate + L-glutamate + 2 ADP + phosphate + 2 H(+) [RHEA:18633]
  L-glutamine + H2O = L-glutamate + NH4(+) [RHEA:15889]
Step 1 of 1: carbamoyl-phosphate synthase (glutamine-hydrolyzing) (EC 6.3.5.5); carbamoyl-phosphate synthase (ammonia) (EC 6.3.4.16). Genes: carB (NCTC13316_02077, A0A378JLA0)
  hydrogencarbonate + L-glutamine + 2 ATP + H2O = carbamoyl phosphate + L-glutamate + 2 ADP + phosphate + 2 H(+) [RHEA:18633]
  hydrogencarbonate + NH4(+) + 2 ATP = carbamoyl phosphate + 2 ADP + phosphate + 2 H(+) [RHEA:18029]

Sub-pathway: L-arginine from L-ornithine and carbamoyl phosphate
Step 2 of 3: argininosuccinate synthase (EC 6.3.4.5). Genes: argG (NCTC13316_01539, A0A378JJU5)
  L-citrulline + L-aspartate + ATP = 2-(N(omega)-L-arginino)succinate + AMP + diphosphate + H(+) [RHEA:10932]
Step 3 of 3: argininosuccinate lyase (EC 4.3.2.1). Genes: argH (NCTC13316_01540, A0A378JJP4)
  2-(N(omega)-L-arginino)succinate = fumarate + L-arginine [RHEA:24020]

Not placed at a step:
Other members. Genes: argR (NCTC13316_01535, A0A378JN56)

Pathway: L-arginine biosynthesis (amino-acid biosynthesis) in Legionella busanensis.
